Folate biosynthesis: orthologous groups in bacteria and archaea

Protein families (COGs) that take part:

- FolE (COG0302): GTP cyclohydrolase I; EC 3.5.4.16. Reaction: GTP + H2O = 7,8-dihydroneopterin 3'-triphosphate + formate + H(+). Category: Coenzyme transport and metabolism. Found in 1516 of 2296 genomes (most in Gammaproteobacteria 269, Actinomycetota 242, Alphaproteobacteria 215, Bacteroidota 187). PMID:19767425;30692671. PDB 1A8R
- FolE2 (COG1469): GTP cyclohydrolase II; EC 3.5.4.16. Reaction: GTP + H2O = 7,8-dihydroneopterin 3'-triphosphate + formate + H(+). Category: Coenzyme transport and metabolism. Found in 657 of 2296 genomes (most in Gammaproteobacteria 129, Betaproteobacteria 117, Euryarchaeota 100, Alphaproteobacteria 70). PMID:19767425. PDB 2R5R
- NIF3 (COG0327): GTP cyclohydrolase II; EC 3.5.4.16. Reaction: GTP + H2O = 7,8-dihydroneopterin 3'-triphosphate + formate + H(+). Category: Coenzyme transport and metabolism. Found in 1585 of 2296 genomes (most in Gammaproteobacteria 263, Actinomycetota 229, Bacteroidota 187, Bacilli 150). PMID:24435797;26385509. PDB 3SY1
- PhoA (COG1785): Alkaline phosphatase; EC 3.1.3.1. Reaction: a phosphate monoester + H2O = an alcohol + phosphate. Category: Coenzyme transport and metabolism. Found in 708 of 2296 genomes (most in Gammaproteobacteria 146, Bacteroidota 94, Alphaproteobacteria 75, Bacilli 62). PDB 1AJA
- FolB (COG1539): Dihydroneopterin aldolase; EC 4.1.2.25. Reaction: 7,8-dihydroneopterin = 6-hydroxymethyl-7,8-dihydropterin + glycolaldehyde. Category: Coenzyme transport and metabolism. Found in 1632 of 2296 genomes (most in Gammaproteobacteria 321, Alphaproteobacteria 287, Actinomycetota 234, Bacteroidota 186). PDB 1B9L
- FolK (COG0801): 7,8-dihydro-6-hydroxymethylpterin-pyrophosphokinase; EC 2.7.6.3. Reaction: 6-hydroxymethyl-7,8-dihydropterin + ATP = (7,8-dihydropterin-6-yl)methyl diphosphate + AMP + H(+). Category: Coenzyme transport and metabolism. Found in 1836 of 2296 genomes (most in Gammaproteobacteria 321, Alphaproteobacteria 284, Actinomycetota 251, Bacteroidota 187). PDB 1CBK
- FolP (COG0294): Dihydropteroate synthase; EC 2.5.1.15. Reaction: (7,8-dihydropterin-6-yl)methyl diphosphate + 4-aminobenzoate = 7,8-dihydropteroate + diphosphate. Category: Coenzyme transport and metabolism. Found in 1998 of 2296 genomes (most in Gammaproteobacteria 319, Alphaproteobacteria 285, Actinomycetota 251, Bacteroidota 187). PDB 1AD1
- FolC (COG0285): Folylpolyglutamate synthase/Dihydrofolate synthase; EC 6.3.2.12;EC 6.3.2.17. Reaction: 7,8-dihydropteroate + L-glutamate + ATP = 7,8-dihydrofolate + ADP + phosphate + H(+); (6S)-5,6,7,8-tetrahydrofolyl-(gamma-L-Glu)(n) + L-glutamate + ATP = (6S)-5,6,7,8-tetrahydrofolyl-(gamma-L-Glu)(n+1) + ADP + phosphate + H(+). Category: Coenzyme transport and metabolism. Found in 2079 of 2296 genomes (most in Gammaproteobacteria 324, Alphaproteobacteria 286, Actinomycetota 252, Bacteroidota 187). PDB 1W78
- FolA (COG0262): Dihydrofolate reductase; EC 1.5.1.3. Reaction: (6S)-5,6,7,8-tetrahydrofolate + NADP(+) = 7,8-dihydrofolate + NADPH + H(+). Category: Coenzyme transport and metabolism. Found in 1717 of 2296 genomes (most in Gammaproteobacteria 325, Actinomycetota 227, Alphaproteobacteria 212, Bacteroidota 189). PDB 1DDR
